Starch and sucrose metabolism - Thiopseudomonas alkaliphila
KEGG pathway pbb00500
Organism: Thiopseudomonas alkaliphila (Prokaryotes > Bacteria > other Gammaproteobacteria > Thiopseudomonas)
Projected from a reference pathway through KEGG orthologs, so not all of it need apply to this organism.
Class: Metabolism > Carbohydrate metabolism

Reactions:
- D-Glucose 1-phosphate => UDP-glucose. UTP + D-Glucose 1-phosphate <=> Diphosphate + UDP-glucose (R00289, EC 2.7.7.9). Catalysed by UTP--glucose-1-phosphate uridylyltransferase: AKN87_03905.
- D-Glucose 1-phosphate <=> D-Glucose 6-phosphate (R08639, EC 5.4.2.2). Catalysed by phosphomannomutase / phosphoglucomutase: AKN87_07630.
- D-Glucose 6-phosphate <=> D-Fructose 6-phosphate (R00771, EC 5.3.1.9). Catalysed by glucose-6-phosphate isomerase: AKN87_05865.
